MapMan bin: Photosynthesis > photophosphorylation > chlororespiration > NADH dehydrogenase-like (NDH) complex > subcomplex B > component PnsB4/NDF6
Species: Triticum aestivum
Database: MapMan bin assignment (PLAZA 5.0)
Identifier: 1.1.8.1.3.4
Parent bin: Photosynthesis > photophosphorylation > chlororespiration > NADH dehydrogenase-like (NDH) complex > subcomplex B

Genes assigned to this bin (3):
- LOC123145501 (photosynthetic NDH subunit of subcomplex B 4, chloroplastic)
- LOC123138243 (photosynthetic NDH subunit of subcomplex B 4, chloroplastic)
- LOC123128385 (photosynthetic NDH subunit of subcomplex B 4, chloroplastic)
